Glutathione biosynthesis in Cedecea neteri

Class: Sulfur metabolism. Proteins placed by automatic annotation (unreviewed entries).

Sub-pathway: glutathione from L-cysteine and L-glutamate
Step 1 of 2: glutamate--cysteine ligase (EC 6.3.2.2). Genes: gshA (JT31_16895, A0A089Q1R7)
  L-cysteine + L-glutamate + ATP = gamma-L-glutamyl-L-cysteine + ADP + phosphate + H(+) [RHEA:13285]
Step 2 of 2: glutathione synthase (EC 6.3.2.3). Genes: gshB (JT31_15795, A0A089Q6G2)
  gamma-L-glutamyl-L-cysteine + glycine + ATP = glutathione + ADP + phosphate + H(+) [RHEA:13557]
